Organism: Spirodela polyrhiza
Source: MapMan bin assignment (PLAZA 5.0)

Protein (1):
Spipo0G0007200

Protein (1):
Spipo1G0005500

Deubiquitinase (3):
Spipo24G0030400, Spipo2G0003100, Spipo3G0087100

Factor (1):
Spipo26G0027500

MapMan bin: DNA damage response > nucleotide excision repair (NER) > transcription-coupled nucleotide excision repair (TC-NER)
Identifier: 14.6.2
Parent bin: DNA damage response > nucleotide excision repair (NER)
Child terms with annotated genes: DNA damage response > nucleotide excision repair (NER) > transcription-coupled nucleotide excision repair (TC-NER) > DNA repair protein (CSA) (1); DNA damage response > nucleotide excision repair (NER) > transcription-coupled nucleotide excision repair (TC-NER) > DNA repair protein (CSB/ERCC6) (1); DNA damage response > nucleotide excision repair (NER) > transcription-coupled nucleotide excision repair (TC-NER) > deubiquitinase (UBP12-13) (3); DNA damage response > nucleotide excision repair (NER) > transcription-coupled nucleotide excision repair (TC-NER) > DNA repair factor (UVSSA) (1)
